MapMan bin: Chromatin organisation > nucleosome remodeling > SWI/SNF chromatin remodeling complexes > core modules > component SWP73
Species: Selaginella moellendorffii
Database: MapMan bin assignment (PLAZA 5.0)
Identifier: 12.4.1.1.3
Parent bin: Chromatin organisation > nucleosome remodeling > SWI/SNF chromatin remodeling complexes > core modules

Genes assigned to this bin (1):
- SMO352G0013
